# Tropane, piperidine and pyridine alkaloid biosynthesis - Olea europaea var. sylvestris (wild olive)
KEGG pathway oeu00960
Organism: Olea europaea var. sylvestris (wild olive) (Eukaryotes > Plants > Eudicots > Olive family)
Projected from a reference pathway through KEGG orthologs, so not all of it need apply to this organism.
Class: Metabolism > Biosynthesis of other secondary metabolites

Reactions:
* Cadaverine => 5-Aminopentanal. Cadaverine + H2O + Oxygen <=> 5-Aminopentanal + Ammonia + Hydrogen peroxide (R06740, EC 1.4.3.21). Catalysed by primary-amine oxidase: 111382233, 111385007, 111393543, 111377527, 111381353, 111376188, 111384383.
* Phenylpyruvate => Phenyllactate. Phenyllactate + NAD+ <=> Phenylpyruvate + NADH + H+ (R01370, EC 1.1.1.237). Catalysed by hydroxyphenylpyruvate reductase: 111367158, 111370835.
* Phenylpyruvate => Phenyllactate. Phenyllactate + NADP+ <=> Phenylpyruvate + NADPH + H+ (R01371, EC 1.1.1.237). Catalysed by hydroxyphenylpyruvate reductase: 111367158, 111370835.
* L-Phenylalanine <=> Phenylpyruvate. L-Phenylalanine + 2-Oxoglutarate <=> Phenylpyruvate + L-Glutamate (R00694, EC 2.6.1.1, 2.6.1.5, 2.6.1.9). Catalysed by aspartate aminotransferase, chloroplastic: 111368608; tyrosine aminotransferase: 111395464, 111367454, 111368893; histidinol-phosphate aminotransferase: 111387936; aspartate aminotransferase, cytoplasmic: 111392828, 111375890; aspartate aminotransferase, mitochondrial: 111389971; bifunctional aspartate aminotransferase and glutamate/aspartate-prephenate aminotransferase: 111390067, 111408519.
* N-Methylputrescine => 1-Methylpyrrolinium. N-Methylputrescine + Oxygen + H+ <=> 1-Methylpyrrolinium + Hydrogen peroxide + Ammonia (R04027, EC 1.4.3.21). Catalysed by primary-amine oxidase: 111382233, 111385007, 111393543, 111377527, 111381353, 111376188, 111384383.
* Tropinone => Tropine. Tropine + NADP+ <=> Tropinone + NADPH + H+ (R02832, EC 1.1.1.206). Catalysed by tropinone reductase I: 111385207, 111374459, 111407406, 111374733.

Other genes on the map:
* 111374392: chalcone synthase-like [K00660; EC 2.3.1.74]
* 111374393: chalcone synthase [K00660; EC 2.3.1.74]
* 111379443: chalcone synthase J-like [K00660; EC 2.3.1.74]
* 111393361: chalcone synthase isoform X1 [K00660; EC 2.3.1.74]
